Pathways affected in adenoid cystic carcinoma
Organism: Rattus norvegicus. WikiPathways WP3651.
This pathway was inferred from Homo sapiens pathway WP3651.gpml (WP3651_r137777) with a 94.0% conversion rate.
Classified as: adenoid cystic carcinoma; DNA damage response pathway; breast adenoid cystic carcinoma; S phase pathway; chromatin remodeling pathway

Protein pathways altered by mutations in adenoid cystic carcinoma. Pathways include epigentic modification, DNA damage checkpoint signals, MYB/MYC signalling pathway, FGF/IGF/PI3K signalling, and notch signalling. In the epigenetic modification pathway, several complexes promote the activity of HIST1H1E/HIST1H2AL which regulate chromatin remodeling. In the DNA damage pathway DNA damage in the nucleus signals to ATM and PRKDC to induce DNA repair and suspend the cell cycle. ATM further activates proteins that induce either apoptosis or DNA repair and leads to the activation of proteins that inhibit progression in the cell cycle. The MYB/MYC pathway involves the activation of protein complexes involved in inducing cell growth and proliferation by CREBBP and MYCBP. However this pathway has feedback inhibition by the binding of the MYBL1/MYB complex to NFIB which depresses MYB activity. The FGF/IGF/PI3K signalling pathway involves the activation of the FGFR4/INSRR complex by FGF16 and ERBB2 activation by ERBB2IP which leads to a signalling cascade that inhibits apoptosis and promotes cell growth and migration. The notch pathway is activated by the biding of CNTN6 to Notch leading to pathway activation. This pathway is regulated by RoxP2, CTBP1, and DTX4/FBXW7. These pathways are from figure 4 from Ho et al.


Proteins on this pathway have targeted assays available via the CPTAC Assay Portal.

Interactions (the order is not curated; it follows the arrows of the diagram):
1. SWI/SNF complex activity (SMARCE1, Smarca2, Atrx, Srcap, Arid1a) -> H1f4:HIST1H2AL complex (dashed line)
2. H1f4:HIST1H2AL complex -> [Chromatin remodeling]
3. DNA damage [nucleus] -> Atm
4. DNA damage [nucleus] -> Prkdc
5. Atm -| Crebbp
6. Atm -> Smc1a
7. Atm -> Brca1
8. Atm -> Tp53
9. Atm -> Chek1
10. Crebbp -> [Growth control / homeostasis]
11. Smc1a -> [DNA repair]
12. Brca1 -> Chek2
13. Chek2 -| Tlk1
14. Tlk1 -> [S-phase progression]
15. Tp53 -> [Apoptosis]
16. Chek1 -> Tp53
17. Chek1 -| CDC2
18. CDC2 -> [G2/M progression]
19. Prkdc -> Atm
20. Prkdc -> [DNA repair]
21. Histone acetyltransferase activity (Brd1, Morf4l1, Ep300, Kat6a, Kansl1, Crebbp) -> H1f4:HIST1H2AL complex (dashed line)
22. Histone methyltransferase activity (Cmtr2, Nsd1, Kmt2c, Setd2) -> H1f4:HIST1H2AL complex (dashed line)
23. Uhrf1 -| Chek1
24. Histone demethylase activity (Jmjd1c, Kdm6b, Kdm6a, Arid5b) -> H1f4:HIST1H2AL complex (dashed line)
25. Histone deacetylase activity (Arid4b, Bcorl1, Bcor) -> H1f4:HIST1H2AL complex (dashed line)
26. Il17rd -| Fgfr4
27. Fgf16 -> Fgfr4:Insrr complex
28. Fgfr4:Insrr complex -> Pik3ca
29. Pik3ca -> Akt1
30. Akt1 -| Foxo3
31. Foxo3 -> [Apoptosis]
32. Erbin -> Erbb2
33. Erbb2 -> AABR07039356.1 (Hrasl1)
34. AABR07039356.1 (Hrasl1) -> Pik3ca
35. AABR07039356.1 (Hrasl1) -> Raf1
36. Raf1 -> Map2k2
37. Map2k2 -> [Cell growth / migration]
38. Cntn6 -> Notch1
39. Notch1 -> Notch1 (inhibited by Ctbp1, Fbxw7, Dtx4)
40. Notch1 -> Mycs
41. Notch1 -> Maml3
42. Mycs -> Pathway activation
43. Maml3 -> Pathway activation
44. (Mybl1, Myb) binds Nfib
45. (Mybl1, Myb) -> Ncor1
46. Nfib -> MYB depression
47. Ncor1 -> CEBPA
48. Ncor1 -> (Mycs, Myc)
49. CEBPA -> [Growth / proliferation]
50. (Mycs, Myc) -> Max
51. Max -> [Growth / proliferation]
52. Foxp2 -> Ctbp1
53. Crebbp -> Ncor1
54. (Magi2, Magi1) -> PTEN
55. PTEN -| Pik3ca
56. Smarca2 -| CEBPA
57. Mycbp -> (Mycs, Myc)
58. Mga -| Max

Genes and proteins (64): H1f4, Prkdc, Brd1, SMARCE1, Nfib, Dtx4, Atm, Cntn6, Arid4b, Mycbp, Chek1, Chek2, Mycs, Morf4l1, Erbb2, Fbxw7, Hrasl1, Smarca2, Foxp2, Mybl1, Tp53, Maml3, Fgfr4, Magi2, Ep300, Myc, Jmjd1c, Cmtr2, Bcorl1, Mga, Erbin, Magi1, Kat6a, Smc1a, Cebpa, Crebbp, Pik3ca, Uhrf1, Atrx, Kdm6b, Myb, Raf1, Pten, Tlk1, Nsd1, Kmt2c, Kdm6a, Akt1, Kansl1, Bcor, Foxo3, Fgf16, Max, Setd2, Ctbp1, Notch1, Insrr, Map2k2, Srcap, Brca1, Arid5b, Ncor1, Arid1a, Il17rd

Linked pathways: Growth / proliferation; S-phase progression; Apoptosis; Growth control / homeostasis; DNA repair; Cell growth / migration; G2/M progression; Chromatin remodeling
Diagram labels: DNA damage / checkpoint signaling; Epigenetic modification; MYB/MYC signaling; Notch signaling; FGF / IGF / PI3K signaling
Notes on components:
- [Growth / proliferation]: Cell Cycle (Homo sapiens)
- [S-phase progression]: S Phase (Homo sapiens)
- Erbb2: ERBB Not Specified
- [Apoptosis]: Apoptosis (Homo sapiens)
- [Growth control / homeostasis]: Cell Cycle (Homo sapiens)
- [DNA repair]: Mismatch Repair (Homo sapiens)
- CEBPA: CEBP Not Specified
- [Cell growth / migration]: Pathway Identifier Not Found
- Raf1: RAF Not Specified
- Akt1: AKT Not Specified
- Ctbp1: CTBP Not Specified
- Ncor1: Which NCOR not specified
- [Chromatin remodeling]: Chromatin modifying enzymes (Homo sapiens)
- Notch1: Using NOTCH identifier for NICD (Notch Intercellular Domain)
References:
- Ho AS et al. (2013) The mutational landscape of adenoid cystic carcinoma. Nat Genet. PMID 23685749